Organism: Denitrobaculum tricleocarpae. Proteins placed by automatic annotation (unreviewed entries).

Sub-pathway: L-ornithine and urea from L-arginine
Step 1 of 1: arginase (EC 3.5.3.1). Genes: rocF (FKG95_27810, A0A545SZC4)
  L-arginine + H2O = urea + L-ornithine [RHEA:20569]

Pathway: urea cycle (nitrogen metabolism) in Denitrobaculum tricleocarpae.
